A KEGG organism pathway
Organism: Vibrio sp. EJY3 (Prokaryotes > Bacteria > other Gammaproteobacteria > Vibrio)
The steps and any description are KEGG's general ones. This genome's genes are matched to them by orthology.

## Genes
VEJY3_04510: transcription-repair coupling factor [K03723; EC 5.6.2.4]
uvrA (VEJY3_13900): excinuclease ABC subunit [K03701]
VEJY3_10910: excinuclease ABC subunit
uvrC (VEJY3_10200): excinuclease ABC subunit [K03703]

The pathway described above: Nucleotide excision repair - Vibrio sp. EJY3
KEGG pathway vej03420
Class: Genetic Information Processing > Replication and repair

Nucleotide excision repair (NER) is a mechanism to recognize and repair bulky DNA damage caused by compounds, environmental carcinogens, and exposure to UV-light. In humans hereditary defects in the NER pathway are linked to at least three diseases: xeroderma pigmentosum (XP), Cockayne syndrome (CS), and trichothiodystrophy (TTD). The repair of damaged DNA involves at least 30 polypeptides within two different sub-pathways of NER known as transcription-coupled repair (TCR-NER) and global genome repair (GGR-NER). TCR refers to the expedited repair of lesions located in the actively transcribed strand of genes by RNA polymerase II (RNAP II). In GGR-NER the first step of damage recognition involves XPC-hHR23B complex together with XPE complex (in prokaryotes, uvrAB complex). The following steps of GGR-NER and TCR-NER are similar.
